A KEGG organism pathway
Organism: Plesiomonas shigelloides (Prokaryotes > Bacteria > Enterobacteria > Plesiomonas)
Projected from a reference pathway through KEGG orthologs, so not all of it need apply to this organism.
Only part of this genome's gene assignments is listed here.

Reaction sequence 1:
Step 1: L-Glutamate => gamma-L-Glutamyl-L-cysteine. ATP + L-Glutamate + L-Cysteine <=> ADP + Orthophosphate + gamma-L-Glutamyl-L-cysteine (R00894, EC 6.3.2.2). Catalysed by glutamate---cysteine ligase: gshA (SAMEA2665130_2321).
Step 2: gamma-L-Glutamyl-L-cysteine => Glutathione. ATP + gamma-L-Glutamyl-L-cysteine + Glycine <=> ADP + Orthophosphate + Glutathione (R00497, EC 6.3.2.3). Catalysed by glutathione synthase: gshB (SAMEA2665130_2506).

Further reactions:
  NADPH + Glutathione disulfide => NADP+ + Glutathione. 2 Glutathione + NADP+ <=> Glutathione disulfide + NADPH + H+ (R00115, EC 1.8.1.7). Catalysed by glutathione reductase (NADPH): gor (SAMEA2665130_2956).
  Glutathione => Glutathione disulfide. Hydrogen peroxide + 2 Glutathione <=> Glutathione disulfide + 2 H2O (R00274, EC 1.11.1.9). Catalysed by glutathione peroxidase: bsaA (SAMEA2665130_1180).
  Cys-Gly => Glycine + L-Cysteine. Cys-Gly + H2O <=> L-Cysteine + Glycine (R00899, EC 3.4.11.1, 3.4.11.2, 3.4.11.23, 3.4.13.-). Catalysed by leucyl aminopeptidase: pepA (SAMEA2665130_0484); aminopeptidase N: pepN (SAMEA2665130_1945); dipeptidase D: pepD_2 (SAMEA2665130_2259); PepB aminopeptidase: pepB_1 (SAMEA2665130_0571), pepB_2 (SAMEA2665130_0572).
  RX + Glutathione => R-S-Glutathione. RX + Glutathione <=> Halide + R-S-Glutathione (R03522, EC 2.5.1.18). Catalysed by glutathione S-transferase: gstB (SAMEA2665130_0130).
  R-S-Cysteinylglycine => S-Substituted L-cysteine + Glycine. R-S-Cysteinylglycine + H2O <=> S-Substituted L-cysteine + Glycine (R04951, EC 3.4.11.1, 3.4.11.2, 3.4.11.23, 3.4.13.-). Catalysed by leucyl aminopeptidase: pepA; aminopeptidase N: pepN; dipeptidase D: pepD_2; PepB aminopeptidase: pepB_1, pepB_2.
  Glutathione => Glutathione disulfide. 2 Glutathione + ROOH <=> Glutathione disulfide + H2O + ROH (R12578, EC 1.11.1.27). Catalysed by glutathione-dependent peroxiredoxin: SAMEA2665130_2832.
  NADP+ => NADPH. Isocitrate + NADP+ <=> 2-Oxoglutarate + CO2 + NADPH + H+ (R00267, EC 1.1.1.42). Catalysed by isocitrate dehydrogenase: icd (SAMEA2665130_1662).
  NADP+ => NADPH. 6-Phospho-D-gluconate + NADP+ <=> D-Ribulose 5-phosphate + CO2 + NADPH + H+ (R01528, EC 1.1.1.44). Catalysed by 6-phosphogluconate dehydrogenase: gnd (SAMEA2665130_1987).
  NADP+ => NADPH. beta-D-Glucose 6-phosphate + NADP+ <=> D-Glucono-1,5-lactone 6-phosphate + NADPH + H+ (R02736, EC 1.1.1.363, 1.1.1.49). Catalysed by glucose-6-phosphate 1-dehydrogenase: zwf (SAMEA2665130_2174).
  L-Ornithine => Putrescine. L-Ornithine <=> Putrescine + CO2 (R00670, EC 4.1.1.17). Catalysed by ornithine decarboxylase: speC (SAMEA2665130_2548).

The pathway described above: Glutathione metabolism - Plesiomonas shigelloides
KEGG pathway pshi00480
Class: Metabolism > Metabolism of other amino acids

Modules complete in this genome:
  Glutathione biosynthesis, glutamate => glutathione (M00118)
